Pathway: Virion - Human immunodeficiency virus - Pantherophis guttatus (corn snake)
KEGG pathway pgut03260
Organism: Pantherophis guttatus (corn snake) (Eukaryotes > Animals > Reptiles > Squamata)
Projected from a reference pathway through KEGG orthologs, so not all of it need apply to this organism.
Class: Genetic Information Processing > Information processing in viruses

[Genes]
132710219: C-C chemokine receptor type 5-like [K04180]
CXCR4 (117669696): C-X-C chemokine receptor type 4 [K04189]
CD4 (117661814): T-cell surface glycoprotein CD4 [K06454]
117666591: hepatic lectin-like [K06563]
117666592: hepatic lectin-like [K06563]
117666613: hepatic lectin-like [K06563]
